Fatty acid biosynthesis - Streptococcus pseudopneumoniae
KEGG pathway std00061
Organism: Streptococcus pseudopneumoniae (Prokaryotes > Bacteria > Bacilli > Streptococcus)
Genes are placed on KEGG's reference pathway by orthology. The organism may not use every step.
Class: Metabolism > Lipid metabolism

Fatty acid biosynthesis, elongation (module M00083, complete in this genome)
(1) Acetyl-[acyl-carrier protein] + Malonyl-[acyl-carrier protein] => Acetoacetyl-[acp]. Acetyl-[acyl-carrier protein] + Malonyl-[acyl-carrier protein] <=> Acetoacetyl-[acp] + CO2 + Acyl-carrier protein (R04355, EC 2.3.1.179). Catalysed by 3-oxoacyl-[acyl-carrier-protein] synthase II: SPPN_02675.
(2) Acetoacetyl-[acp] <=> (3R)-3-Hydroxybutanoyl-[acyl-carrier protein]. (3R)-3-Hydroxybutanoyl-[acyl-carrier protein] + NADP+ <=> Acetoacetyl-[acp] + NADPH + H+ (R04533, EC 1.1.1.100). Catalysed by 3-oxoacyl-[acyl-carrier protein] reductase: fabG (SPPN_02670), fabG (SPPN_04060).
(3) (3R)-3-Hydroxybutanoyl-[acyl-carrier protein] <=> But-2-enoyl-[acyl-carrier protein]. (3R)-3-Hydroxybutanoyl-[acyl-carrier protein] <=> But-2-enoyl-[acyl-carrier protein] + H2O (R04428, EC 4.2.1.59). Catalysed by 3-hydroxyacyl-[acyl-carrier-protein] dehydratase: fabZ (SPPN_02685).
(4) But-2-enoyl-[acyl-carrier protein] <=> Butyryl-[acp]. Butyryl-[acp] + NAD+ <=> But-2-enoyl-[acyl-carrier protein] + NADH + H+ (R04429, EC 1.3.1.9). Catalysed by enoyl-[acyl-carrier protein] reductase II: SPPN_02660.
(5) Butyryl-[acp] + Malonyl-[acyl-carrier protein] => 3-Oxohexanoyl-[acp]. Butyryl-[acp] + Malonyl-[acyl-carrier protein] <=> 3-Oxohexanoyl-[acp] + CO2 + Acyl-carrier protein (R04952, EC 2.3.1.179). Catalysed by 3-oxoacyl-[acyl-carrier-protein] synthase II: SPPN_02675.
(6) 3-Oxohexanoyl-[acp] <=> (3R)-3-Hydroxyhexanoyl-[acyl-carrier protein]. (3R)-3-Hydroxyhexanoyl-[acyl-carrier protein] + NADP+ <=> 3-Oxohexanoyl-[acp] + NADPH + H+ (R04953, EC 1.1.1.100). Catalysed by 3-oxoacyl-[acyl-carrier protein] reductase: fabG.
(7) (3R)-3-Hydroxyhexanoyl-[acyl-carrier protein] <=> trans-Hex-2-enoyl-[acp]. (3R)-3-Hydroxyhexanoyl-[acyl-carrier protein] <=> trans-Hex-2-enoyl-[acp] + H2O (R04954, EC 4.2.1.59). Catalysed by 3-hydroxyacyl-[acyl-carrier-protein] dehydratase: fabZ.
(8) trans-Hex-2-enoyl-[acp] <=> Hexanoyl-[acp]. Hexanoyl-[acp] + NAD+ <=> trans-Hex-2-enoyl-[acp] + NADH + H+ (R04955, EC 1.3.1.9). Catalysed by enoyl-[acyl-carrier protein] reductase II: SPPN_02660.
(9) Hexanoyl-[acp] + Malonyl-[acyl-carrier protein] => 3-Oxooctanoyl-[acp]. Hexanoyl-[acp] + Malonyl-[acyl-carrier protein] <=> 3-Oxooctanoyl-[acp] + CO2 + Acyl-carrier protein (R04957, EC 2.3.1.179). Catalysed by 3-oxoacyl-[acyl-carrier-protein] synthase II: SPPN_02675.
(10) 3-Oxooctanoyl-[acp] <=> (3R)-3-Hydroxyoctanoyl-[acyl-carrier protein]. (3R)-3-Hydroxyoctanoyl-[acyl-carrier protein] + NADP+ <=> 3-Oxooctanoyl-[acp] + NADPH + H+ (R04536, EC 1.1.1.100). Catalysed by 3-oxoacyl-[acyl-carrier protein] reductase: fabG.
(11) (3R)-3-Hydroxyoctanoyl-[acyl-carrier protein] <=> trans-Oct-2-enoyl-[acp]. (3R)-3-Hydroxyoctanoyl-[acyl-carrier protein] <=> trans-Oct-2-enoyl-[acp] + H2O (R04537, EC 4.2.1.59). Catalysed by 3-hydroxyacyl-[acyl-carrier-protein] dehydratase: fabZ.
(12) trans-Oct-2-enoyl-[acp] <=> Octanoyl-[acp]. Octanoyl-[acp] + NAD+ <=> trans-Oct-2-enoyl-[acp] + NADH + H+ (R04958, EC 1.3.1.9). Catalysed by enoyl-[acyl-carrier protein] reductase II: SPPN_02660.
(13) Octanoyl-[acp] + Malonyl-[acyl-carrier protein] => 3-Oxodecanoyl-[acp]. Octanoyl-[acp] + Malonyl-[acyl-carrier protein] <=> 3-Oxodecanoyl-[acp] + CO2 + Acyl-carrier protein (R04960, EC 2.3.1.179). Catalysed by 3-oxoacyl-[acyl-carrier-protein] synthase II: SPPN_02675.
(14) 3-Oxodecanoyl-[acp] <=> (3R)-3-Hydroxydecanoyl-[acyl-carrier protein]. (3R)-3-Hydroxydecanoyl-[acyl-carrier protein] + NADP+ <=> 3-Oxodecanoyl-[acp] + NADPH (R04534, EC 1.1.1.100). Catalysed by 3-oxoacyl-[acyl-carrier protein] reductase: fabG.
(15) (3R)-3-Hydroxydecanoyl-[acyl-carrier protein] <=> trans-Dec-2-enoyl-[acp]. (3R)-3-Hydroxydecanoyl-[acyl-carrier protein] <=> trans-Dec-2-enoyl-[acp] + H2O (R04535, EC 4.2.1.59). Catalysed by 3-hydroxyacyl-[acyl-carrier-protein] dehydratase: fabZ.
(16) trans-Dec-2-enoyl-[acp] <=> Decanoyl-[acp]. Decanoyl-[acp] + NAD+ <=> trans-Dec-2-enoyl-[acp] + NADH + H+ (R04961, EC 1.3.1.9). Catalysed by enoyl-[acyl-carrier protein] reductase II: SPPN_02660.
(17) Decanoyl-[acp] + Malonyl-[acyl-carrier protein] => 3-Oxododecanoyl-[acp]. Decanoyl-[acp] + Malonyl-[acyl-carrier protein] <=> 3-Oxododecanoyl-[acp] + CO2 + Acyl-carrier protein (R04963, EC 2.3.1.179). Catalysed by 3-oxoacyl-[acyl-carrier-protein] synthase II: SPPN_02675.
(18) 3-Oxododecanoyl-[acp] <=> (3R)-3-Hydroxydodecanoyl-[acyl-carrier protein]. (3R)-3-Hydroxydodecanoyl-[acyl-carrier protein] + NADP+ <=> 3-Oxododecanoyl-[acp] + NADPH + H+ (R04964, EC 1.1.1.100). Catalysed by 3-oxoacyl-[acyl-carrier protein] reductase: fabG.
(19) (3R)-3-Hydroxydodecanoyl-[acyl-carrier protein] <=> trans-Dodec-2-enoyl-[acp]. (3R)-3-Hydroxydodecanoyl-[acyl-carrier protein] <=> trans-Dodec-2-enoyl-[acp] + H2O (R04965, EC 4.2.1.59). Catalysed by 3-hydroxyacyl-[acyl-carrier-protein] dehydratase: fabZ.
(20) trans-Dodec-2-enoyl-[acp] <=> Dodecanoyl-[acyl-carrier protein]. Dodecanoyl-[acyl-carrier protein] + NAD+ <=> trans-Dodec-2-enoyl-[acp] + NADH + H+ (R04724, EC 1.3.1.9). Catalysed by enoyl-[acyl-carrier protein] reductase II: SPPN_02660.
(21) Dodecanoyl-[acyl-carrier protein] + Malonyl-[acyl-carrier protein] => 3-Oxotetradecanoyl-[acp]. Dodecanoyl-[acyl-carrier protein] + Malonyl-[acyl-carrier protein] <=> 3-Oxotetradecanoyl-[acp] + CO2 + Acyl-carrier protein (R04726, EC 2.3.1.179). Catalysed by 3-oxoacyl-[acyl-carrier-protein] synthase II: SPPN_02675.
(22) 3-Oxotetradecanoyl-[acp] <=> (3R)-3-Hydroxytetradecanoyl-[acyl-carrier protein]. (3R)-3-Hydroxytetradecanoyl-[acyl-carrier protein] + NADP+ <=> 3-Oxotetradecanoyl-[acp] + NADPH + H+ (R04566, EC 1.1.1.100). Catalysed by 3-oxoacyl-[acyl-carrier protein] reductase: fabG.
(23) (3R)-3-Hydroxytetradecanoyl-[acyl-carrier protein] <=> trans-Tetradec-2-enoyl-[acp]. (3R)-3-Hydroxytetradecanoyl-[acyl-carrier protein] <=> trans-Tetradec-2-enoyl-[acp] + H2O (R04568, EC 4.2.1.59). Catalysed by 3-hydroxyacyl-[acyl-carrier-protein] dehydratase: fabZ.
(24) trans-Tetradec-2-enoyl-[acp] <=> Tetradecanoyl-[acp]. Tetradecanoyl-[acp] + NAD+ <=> trans-Tetradec-2-enoyl-[acp] + NADH + H+ (R04966, EC 1.3.1.9). Catalysed by enoyl-[acyl-carrier protein] reductase II: SPPN_02660.
(25) Tetradecanoyl-[acp] + Malonyl-[acyl-carrier protein] => 3-Oxohexadecanoyl-[acp]. Tetradecanoyl-[acp] + Malonyl-[acyl-carrier protein] <=> 3-Oxohexadecanoyl-[acp] + CO2 + Acyl-carrier protein (R04968, EC 2.3.1.179). Catalysed by 3-oxoacyl-[acyl-carrier-protein] synthase II: SPPN_02675.
(26) 3-Oxohexadecanoyl-[acp] <=> (3R)-3-Hydroxypalmitoyl-[acyl-carrier protein]. (3R)-3-Hydroxypalmitoyl-[acyl-carrier protein] + NADP+ <=> 3-Oxohexadecanoyl-[acp] + NADPH + H+ (R04543, EC 1.1.1.100). Catalysed by 3-oxoacyl-[acyl-carrier protein] reductase: fabG.
(27) (3R)-3-Hydroxypalmitoyl-[acyl-carrier protein] <=> trans-Hexadec-2-enoyl-[acp]. (3R)-3-Hydroxypalmitoyl-[acyl-carrier protein] <=> trans-Hexadec-2-enoyl-[acp] + H2O (R04544, EC 4.2.1.59). Catalysed by 3-hydroxyacyl-[acyl-carrier-protein] dehydratase: fabZ.
(28) trans-Hexadec-2-enoyl-[acp] <=> Hexadecanoyl-[acp]. Hexadecanoyl-[acp] + NAD+ <=> trans-Hexadec-2-enoyl-[acp] + NADH + H+ (R04969, EC 1.3.1.9). Catalysed by enoyl-[acyl-carrier protein] reductase II: SPPN_02660.

Fatty acid biosynthesis, initiation (module M00082, complete in this genome)
(1) Acetyl-CoA <=> Malonyl-CoA. ATP + Acetyl-CoA + HCO3- <=> ADP + Orthophosphate + Malonyl-CoA (R00742, EC 6.4.1.2). Catalysed by acetyl-CoA carboxylase, biotin carboxylase subunit: SPPN_02690; acetyl-CoA carboxylase carboxyl transferase subunit alpha: SPPN_02700; acetyl-CoA carboxylase carboxyl transferase subunit beta: SPPN_02695; acetyl-CoA carboxylase biotin carboxyl carrier protein: SPPN_02680.
(2) Malonyl-CoA => Malonyl-[acyl-carrier protein]. Malonyl-CoA + Acyl-carrier protein <=> CoA + Malonyl-[acyl-carrier protein] (R01626, EC 2.3.1.39). Catalysed by [acyl-carrier-protein] S-malonyltransferase: SPPN_02665.
(3) From the substrate of step 1: Acetyl-CoA => Acetyl-[acyl-carrier protein]. Reaction R01624. No gene is listed for this step.
(4) Acetyl-[acyl-carrier protein] + Malonyl-[acyl-carrier protein] => Acetoacetyl-[acp]. Reaction R04355 (SPPN_02675), as in step 1 of module M00083.
Alternative to steps 3-4: Acetyl-CoA + Malonyl-[acyl-carrier protein] => Acetoacetyl-[acp]. Acetyl-CoA + Malonyl-[acyl-carrier protein] <=> Acetoacetyl-[acp] + CoA + CO2 (R10707, EC 2.3.1.180). Catalysed by 3-oxoacyl-[acyl-carrier-protein] synthase III: SPPN_02650.

Further reactions
Acyl-[acyl-carrier protein] + Malonyl-[acyl-carrier protein] => 3-Oxoacyl-[acyl-carrier protein]. Acyl-[acyl-carrier protein] + Malonyl-[acyl-carrier protein] <=> 3-Oxoacyl-[acyl-carrier protein] + CO2 + Acyl-carrier protein (R02768, EC 2.3.1.179). Catalysed by 3-oxoacyl-[acyl-carrier-protein] synthase II: SPPN_02675.
3-Oxoacyl-[acyl-carrier protein] <=> (3R)-3-Hydroxyacyl-[acyl-carrier protein]. (3R)-3-Hydroxyacyl-[acyl-carrier protein] + NADP+ <=> 3-Oxoacyl-[acyl-carrier protein] + NADPH + H+ (R02767, EC 1.1.1.100). Catalysed by 3-oxoacyl-[acyl-carrier protein] reductase: fabG.
(3R)-3-Hydroxyacyl-[acyl-carrier protein] <=> trans-2,3-Dehydroacyl-[acyl-carrier protein]. (3R)-3-Hydroxyacyl-[acyl-carrier protein] <=> trans-2,3-Dehydroacyl-[acyl-carrier protein] + H2O (R10208, EC 4.2.1.59). Catalysed by 3-hydroxyacyl-[acyl-carrier-protein] dehydratase: fabZ.
trans-2,3-Dehydroacyl-[acyl-carrier protein] <=> Acyl-[acyl-carrier protein]. Acyl-[acyl-carrier protein] + NAD+ <=> trans-2,3-Dehydroacyl-[acyl-carrier protein] + NADH + H+ (R01403, EC 1.3.1.9). Catalysed by enoyl-[acyl-carrier protein] reductase II: SPPN_02660.
Hexadecanoyl-[acp] + Malonyl-[acyl-carrier protein] => 3-Oxostearoyl-[acp]. Hexadecanoyl-[acp] + Malonyl-[acyl-carrier protein] <=> 3-Oxostearoyl-[acp] + Acyl-carrier protein + CO2 (R07762, EC 2.3.1.179). Catalysed by 3-oxoacyl-[acyl-carrier-protein] synthase II: SPPN_02675.
3-Oxostearoyl-[acp] <=> (3R)-3-Hydroxyoctadecanoyl-[acyl-carrier protein]. 3-Oxostearoyl-[acp] + NADPH + H+ <=> (3R)-3-Hydroxyoctadecanoyl-[acyl-carrier protein] + NADP+ (R07763, EC 1.1.1.100). Catalysed by 3-oxoacyl-[acyl-carrier protein] reductase: fabG.
(3R)-3-Hydroxyoctadecanoyl-[acyl-carrier protein] <=> (2E)-Octadecenoyl-[acp]. (3R)-3-Hydroxyoctadecanoyl-[acyl-carrier protein] <=> (2E)-Octadecenoyl-[acp] + H2O (R07764, EC 2.3.1.-, 4.2.1.-). Catalysed by 3-hydroxyacyl-[acyl-carrier-protein] dehydratase: fabZ.
(2E)-Octadecenoyl-[acp] <=> Octadecanoyl-[acyl-carrier protein]. (2E)-Octadecenoyl-[acp] + NADH + H+ <=> Octadecanoyl-[acyl-carrier protein] + NAD+ (R07765, EC 1.3.1.9). Catalysed by enoyl-[acyl-carrier protein] reductase II: SPPN_02660.
trans-Dec-2-enoyl-[acp] <=> cis-Dec-3-enoyl-[acp] (R07639, EC 5.3.3.14). Catalysed by trans-2-decenoyl-[acyl-carrier protein] isomerase: SPPN_02640.

Other genes on the map
SPPN_00595: acyl carrier protein [K02078]
acpP (SPPN_02655): acyl carrier protein [K02078]

Compounds on the reference map, across all species
Acetyl-CoA; Malonyl-CoA; Palmitoyl-CoA; Acyl-[acyl-carrier protein]; Acyl-carrier protein; Hexadecanoic acid; Malonate; Long-chain fatty acid; 3-Oxoacyl-[acyl-carrier protein]; trans-2,3-Dehydroacyl-[acyl-carrier protein]; (9Z)-Octadecenoic acid; Oleoyl-[acyl-carrier protein]; Malonyl-[acyl-carrier protein]; (3R)-3-Hydroxyacyl-[acyl-carrier protein]; Octadecanoic acid; Decanoic acid; Dodecanoic acid; Long-chain acyl-CoA; Acetyl-[acyl-carrier protein]; Octadecanoyl-[acyl-carrier protein]; cis-Dec-3-enoyl-[acp]; But-2-enoyl-[acyl-carrier protein]; (3R)-3-Hydroxybutanoyl-[acyl-carrier protein]; (3R)-3-Hydroxydecanoyl-[acyl-carrier protein]; (3R)-3-Hydroxyoctanoyl-[acyl-carrier protein]; (3R)-3-Hydroxypalmitoyl-[acyl-carrier protein]; (3R)-3-Hydroxytetradecanoyl-[acyl-carrier protein]; Dodecanoyl-[acyl-carrier protein]; Acetoacetyl-[acp]; Butyryl-[acp]; 3-Oxohexanoyl-[acp]; (3R)-3-Hydroxyhexanoyl-[acyl-carrier protein]; trans-Hex-2-enoyl-[acp]; Hexanoyl-[acp]; 3-Oxooctanoyl-[acp]; trans-Oct-2-enoyl-[acp]; Octanoyl-[acp]; 3-Oxodecanoyl-[acp]; trans-Dec-2-enoyl-[acp]; Decanoyl-[acp]; 3-Oxododecanoyl-[acp]; (3R)-3-Hydroxydodecanoyl-[acyl-carrier protein]; trans-Dodec-2-enoyl-[acp]; 3-Oxotetradecanoyl-[acp]; trans-Tetradec-2-enoyl-[acp]; Tetradecanoyl-[acp]; 3-Oxohexadecanoyl-[acp]; trans-Hexadec-2-enoyl-[acp]; Hexadecanoyl-[acp]; Octanoic acid; Tetradecanoic acid; (9Z)-Hexadecenoic acid; 3-Oxostearoyl-[acp]; (3R)-3-Hydroxyoctadecanoyl-[acyl-carrier protein]; (2E)-Octadecenoyl-[acp]; Hexadecenoyl-[acyl-carrier protein]; Long-chain acyl-[acyl-carrier protein]; n-7 Unsaturated acyl-[acyl-carrier protein]

Modules complete in this genome
Fatty acid biosynthesis, initiation (M00082)
Fatty acid biosynthesis, elongation (M00083)

Related pathways
Mycolic acid biosynthesis; Glycerolipid metabolism; Glycerophospholipid metabolism; Pyruvate metabolism
